Komagataella_pastoris (Yeast-Species-GEMs, models): Purine metabolism
Organism: Komagataella pastoris
77 reactions and 48 genes.

1. 3',5'-cyclic-nucleotide phosphodiesterase, EC 3.1.4.53
   3',5'-cyclic dAMP + H2O → dAMP + H+  (cytoplasm)
   Genes: PAS_FragB_0008

2. 3',5'-cyclic-nucleotide phosphodiesterase, EC 3.1.4.53
   3',5'-cyclic IMP + H2O → H+ + IMP  (cytoplasm)
   Genes: PAS_FragB_0008

3. 5'-nucleotidase (IMP), EC 3.1.3.99
   H2O + IMP → inosine + phosphate  (cytoplasm)
   Genes: Komagataella_pastoris@Seq_3716

4. inosine phosphorylase, EC 2.4.2.1
   inosine + phosphate ⇌ alpha-D-ribose 1-phosphate(2-) + hypoxanthine  (cytoplasm)
   Genes: PAS_chr1-1_0132

5. phosphopentomutase, EC 5.4.2.2, 5.4.2.7
   alpha-D-ribose 1-phosphate(2-) ⇌ ribose-5-phosphate  (cytoplasm)
   Genes: PAS_chr1-4_0264 or PAS_chr2-1_0772

6. phosphoribosylpyrophosphate synthetase, EC 2.7.6.1
   ATP + ribose-5-phosphate → AMP + H+ + PRPP  (cytoplasm)
   Genes: (PAS_chr1-1_0006 and PAS_chr1-1_0436) or (PAS_chr1-1_0006 and PAS_chr3_0062) or (PAS_chr1-1_0436 and PAS_chr2-2_0174)

7. adenine phosphoribosyltransferase, EC 2.4.2.7
   adenine + PRPP → AMP + diphosphate  (cytoplasm)
   Genes: PAS_chr3_1138

8. guanine phosphoribosyltransferase, EC 2.4.2.8
   guanine + PRPP → diphosphate + GMP  (cytoplasm)
   Genes: PAS_chr3_0887

9. guanylate kinase, EC 2.7.4.8
   ATP + GMP → ADP + GDP  (cytoplasm)
   Genes: PAS_chr2-2_0219

10. guanylate kinase (GMP:dATP), EC 2.7.4.8
   dATP + GMP ⇌ dADP + GDP  (cytoplasm)
   Genes: PAS_chr2-2_0219

11. nucleoside diphosphate kinase, EC 2.7.4.6
   ATP + dADP → ADP + dATP  (cytoplasm)
   Genes: PAS_chr2-2_0059

12. hypoxanthine phosphoribosyltransferase (Hypoxanthine), EC 2.4.2.8
   hypoxanthine + PRPP → diphosphate + IMP  (cytoplasm)
   Genes: PAS_chr3_0887

13. adenylosuccinate synthase, EC 6.3.4.4
   GTP + IMP + L-aspartate → adenylo-succinate + GDP + 2 H+ + phosphate  (cytoplasm)
   Genes: PAS_chr4_0613

14. adenylosuccinate lyase, EC 4.3.2.2
   adenylo-succinate ⇌ AMP + fumarate  (cytoplasm)
   Genes: PAS_chr2-2_0329

15. IMP dehydrogenase, EC 1.1.1.205
   H2O + IMP + NAD → H+ + NADH + xanthosine-5-phosphate  (cytoplasm)
   Genes: Komagataella_pastoris@Seq_4378

16. GMP synthase, EC 6.3.5.2
   ATP + H2O + L-glutamine + xanthosine-5-phosphate → AMP + diphosphate + GMP + 2 H+ + L-glutamate  (cytoplasm)
   Genes: PAS_chr1-3_0191

17. inosine monophosphate cyclohydrolase, EC 2.1.2.3, 3.5.4.10
   phosphoribosyl-formamido-carboxamide ⇌ H2O + IMP  (cytoplasm)
   Genes: PAS_chr2-1_0660

18. phosphoribosylpyrophosphate amidotransferase, EC 2.4.2.14
   H2O + L-glutamine + PRPP → 5-phosphoribosylamine + diphosphate + L-glutamate  (cytoplasm)
   Genes: PAS_chr1-1_0430

19. phosphoribosylglycinamidine synthetase, EC 6.3.3.1, 6.3.4.13
   5-phosphoribosylamine + ATP + L-glycine → 5-phospho-ribosyl-glycineamide + ADP + H+ + phosphate  (cytoplasm)
   Genes: PAS_chr3_0770

20. glycinamide ribotide transformylase, EC 2.1.2.2
   10-formyl-THF + 5-phospho-ribosyl-glycineamide → 5'-phosphoribosyl-N-formylglycineamide + H+ + THF  (cytoplasm)
   Genes: PAS_chr2-1_0121

21. 5'-phosphoribosylformyl glycinamidine synthetase, EC 6.3.5.3
   5'-phosphoribosyl-N-formylglycineamide + ATP + H2O + L-glutamine → 5'-phosphoribosyl-N-formylglycineamidine + ADP + H+ + L-glutamate + phosphate  (cytoplasm)
   Genes: PAS_chr1-4_0551

22. phopshoribosylaminoimidazole synthetase, EC 6.3.3.1, 6.3.4.13
   5'-phosphoribosyl-N-formylglycineamidine + ATP → 5'-phosphoribosyl-5-aminoimidazole + ADP + 2 H+ + phosphate  (cytoplasm)
   Genes: PAS_chr3_0770

23. phosphoribosylaminoimidazole-carboxylase, EC 4.1.1.21
   5'-phosphoribosyl-5-aminoimidazole + ATP + CO2 + H2O → ADP + H+ + phosphate + phosphoribosyl-carboxy-aminoimidazole  (cytoplasm)
   Genes: PAS_chr3_0085

24. phosphoribosyl amino imidazolesuccinocarbozamide synthetase, EC 6.3.2.6
   ATP + L-aspartate + phosphoribosyl-carboxy-aminoimidazole → 5'-phosphoribosyl-4-(N-succinocarboxamide)-5-aminoimidazole + ADP + H+ + phosphate  (cytoplasm)
   Genes: PAS_chr1-4_0450

25. adenylosuccinate lyase (AICAR), EC 4.3.2.2
   5'-phosphoribosyl-4-(N-succinocarboxamide)-5-aminoimidazole → AICAR + fumarate  (cytoplasm)
   Genes: PAS_chr2-2_0329

26. phosphoribosylaminoimidazolecarboxamide formyltransferase, EC 2.1.2.3, 3.5.4.10
   10-formyl-THF + AICAR ⇌ phosphoribosyl-formamido-carboxamide + THF  (cytoplasm)
   Genes: PAS_chr2-1_0660

27. guanosine phosphorylase, EC 2.4.2.1
   guanosine + phosphate ⇌ alpha-D-ribose 1-phosphate(2-) + guanine  (cytoplasm)
   Genes: PAS_chr1-1_0132

28. guanine deaminase, EC 3.5.4.3
   guanine + H+ + H2O → 9H-xanthine + ammonium  (cytoplasm)
   Genes: PAS_chr1-4_0524

29. 3',5'-cyclic-nucleotide phosphodiesterase, EC 3.1.4.53
   3',5'-cyclic GMP + H2O → GMP + H+  (cytoplasm)
   Genes: PAS_FragB_0008

30. 3',5'-cyclic-nucleotide phosphodiesterase, EC 3.1.4.53
   3',5'-cyclic CMP + H2O → CMP + H+  (cytoplasm)
   Genes: PAS_FragB_0008

31. adenosine kinase, EC 2.7.1.20
   adenosine + ATP → ADP + AMP + H+  (cytoplasm)
   Genes: PAS_chr2-2_0162

32. adenosine monophosphate deaminase, EC 3.5.4.6
   AMP + H+ + H2O → ammonium + IMP  (cytoplasm)
   Genes: PAS_c121_0009

33. adenylate cyclase, EC 4.6.1.1
   ATP → 3',5'-cyclic AMP + diphosphate  (cytoplasm)
   Genes: PAS_chr4_0356

34. 3',5'-cyclic-nucleotide phosphodiesterase, EC 3.1.4.17, 3.1.4.53
   3',5'-cyclic AMP + H2O → AMP + H+  (cytoplasm)
   Genes: PAS_chr1-4_0566 or PAS_FragB_0008

35. adenylate kinase, EC 2.7.4.3
   AMP + ATP → 2 ADP  (cytoplasm)
   Genes: PAS_chr2-1_0493 or PAS_chr3_0257

36. adenylate kinase, EC 2.7.4.10
   AMP + ATP → 2 ADP  (mitochondrion)
   Genes: PAS_chr2-1_0111

37. adenylate kinase (GTP), EC 2.7.4.10
   AMP + GTP ⇌ ADP + GDP  (mitochondrion)
   Genes: PAS_chr2-1_0111

38. allantoinase, reaction, EC 3.5.2.5
   allantoin + H2O ⇌ allantoate + H+  (cytoplasm)
   Genes: PAS_chr1-3_0023

39. allantoate amidinohydrolase, EC 3.5.3.4
   allantoate + H2O ⇌ urea + ureidoglycolic acid  (cytoplasm)
   Genes: PAS_chr2-1_0749

40. ureidoglycolate hydrolase, EC 4.3.2.3
   2 H+ + H2O + ureidoglycolic acid → 2 ammonium + CO2 + glyoxylate  (cytoplasm)
   Genes: PAS_chr2-1_0292

41. ATP adenylyltransferase, EC 2.7.7.5, 2.7.7.53
   ADP + ATP + H+ → P(1),P(4)-bis(5'-adenosyl) tetraphosphate + phosphate  (cytoplasm)
   Genes: PAS_chr1-1_0323

42. Ap4A hydrolase, EC 3.6.1.29
   H2O + P(1),P(4)-bis(5'-adenosyl) tetraphosphate ⇌ 2 ADP + 2 H+  (cytoplasm)
   Genes: PAS_chr2-1_0146

43. ATP adenylyltransferase, EC 2.7.7.5, 2.7.7.53
   ADP + GTP + H+ → P1-(5'-adenosyl),P4-(5'-guanosyl) tetraphosphate + phosphate  (cytoplasm)
   Genes: PAS_chr1-1_0323

44. ATP adenylyltransferase, EC 2.7.7.5, 2.7.7.53
   GDP + GTP + H+ → P(1),P(4)-bis(5'-guanosyl) tetraphosphate + phosphate  (cytoplasm)
   Genes: PAS_chr1-1_0323

45. ATPase, cytosolic, EC 3.6.1.5, 3.6.3.6
   ATP [cytoplasm] + H2O [cytoplasm] → ADP [cytoplasm] + H+ [extracellular] + phosphate [cytoplasm]
   Genes: PAS_chr1-1_0063

46. deoxyguanylate kinase (dGMP:ATP), EC 2.7.4.8
   ATP + dGMP ⇌ ADP + dGDP  (cytoplasm)
   Genes: PAS_chr2-2_0219

47. nucleoside diphosphate kinase, EC 2.7.4.6
   ATP + dGDP → ADP + dGTP  (cytoplasm)
   Genes: PAS_chr2-2_0059

48. nucleoside diphosphatase, EC 3.6.1.5
   ADP + H2O → AMP + H+ + phosphate  (cytoplasm)
   Genes: PAS_chr1-1_0063

49. nucleoside diphosphatase, EC 3.6.1.5
   GDP + H2O → GMP + H+ + phosphate  (cytoplasm)
   Genes: PAS_chr1-1_0063

50. nucleoside diphosphatase, EC 3.6.1.5
   H2O + UDP → H+ + phosphate + UMP  (cytoplasm)
   Genes: PAS_chr1-1_0063

51. nucleoside diphosphate kinase, EC 2.7.4.6
   ATP + dTDP → ADP + dTTP  (cytoplasm)
   Genes: PAS_chr2-2_0059

52. nucleoside diphosphate kinase, EC 2.7.4.6
   ATP + GDP → ADP + GTP  (cytoplasm)
   Genes: PAS_chr2-2_0059

53. nucleoside diphosphate kinase, EC 2.7.4.6
   ATP + dIDP ⇌ ADP + dITP  (cytoplasm)
   Genes: PAS_chr2-2_0059

54. nucleoside diphosphate kinase, EC 2.7.4.6
   ATP + dUDP ⇌ ADP + dUTP  (cytoplasm)
   Genes: PAS_chr2-2_0059

55. nucleoside triphosphatase, EC 3.6.1.5
   GTP + H2O → GDP + H+ + phosphate  (cytoplasm)
   Genes: PAS_chr1-1_0063 or PAS_chr1-4_0644 or PAS_chr1-1_0254 or PAS_chr3_1216

56. nucleoside-diphosphate kinase (ATP:UDP), EC 2.7.4.6
   ATP + UDP → ADP + UTP  (cytoplasm)
   Genes: PAS_chr2-2_0059

57. nucleoside triphosphatase, EC 3.6.1.5
   H2O + UTP → H+ + phosphate + UDP  (cytoplasm)
   Genes: PAS_chr1-1_0063

58. phosphoglucomutase, EC 5.4.2.2
   D-glucose 6-phosphate ⇌ D-glucose 1-phosphate  (cytoplasm)
   Genes: PAS_chr1-4_0264

59. purine-nucleoside phosphorylase, EC 2.4.2.1, 2.4.2.28, 3.2.2.3
   nicotinamide ribose + phosphate → alpha-D-ribose 1-phosphate(2-) + H+ + nicotinamide  (cytoplasm)
   Genes: Komagataella_pastoris@Seq_2179 and PAS_chr1-1_0132

60. guanosine phosphorylase, EC 2.4.2.1
   guanosine + phosphate ⇌ alpha-D-ribose 1-phosphate(2-) + guanine  (mitochondrion)
   Genes: PAS_chr1-1_0132

61. pyruvate kinase, EC 2.7.1.40
   ADP + H+ + phosphoenolpyruvate → ATP + pyruvate  (cytoplasm)
   Genes: PAS_chr2-1_0769

62. ribonucleotide reductase, EC 1.17.4.1
   ADP + TRX1 → dADP + H2O + TRX1 disulphide  (cytoplasm)
   Genes: PAS_chr2-1_0209 or PAS_chr1-1_0282 or PAS_chr4_0197

63. ribonucleotide reductase, EC 1.17.4.1
   ADP + TRX1 → dADP + H2O + TRX1 disulphide  (nucleus)
   Genes: PAS_chr2-1_0209 or PAS_chr1-1_0282 or PAS_chr4_0197

64. ribonucleotide reductase, EC 1.17.4.1
   CDP + TRX1 → dCDP + H2O + TRX1 disulphide  (nucleus)
   Genes: PAS_chr2-1_0209 or PAS_chr1-1_0282 or PAS_chr4_0197

65. ribonucleotide reductase, EC 1.17.4.1
   GDP + TRX1 → dGDP + H2O + TRX1 disulphide  (cytoplasm)
   Genes: PAS_chr2-1_0209 or PAS_chr1-1_0282 or PAS_chr4_0197

66. ribonucleotide reductase, EC 1.17.4.1
   GDP + TRX1 → dGDP + H2O + TRX1 disulphide  (nucleus)
   Genes: PAS_chr2-1_0209 or PAS_chr1-1_0282 or PAS_chr4_0197

67. sulfate adenylyltransferase, EC 2.7.7.4
   ATP + H+ + sulphate → 5'-adenylyl sulfate + diphosphate  (cytoplasm)
   Genes: PAS_chr1-4_0253

68. adenylyl-sulfate kinase, EC 2.7.1.25
   5'-adenylyl sulfate + ATP → 3'-phospho-5'-adenylyl sulfate + ADP + H+  (cytoplasm)
   Genes: PAS_chr3_0667

69. sulfate adenylyltransferase (ADP), EC 2.7.7.5, 2.7.7.53
   ADP + H+ + sulphate → 5'-adenylyl sulfate + phosphate  (cytoplasm)
   Genes: PAS_chr1-1_0323

70. nucleoside diphosphatase, EC 3.6.1.5
   CDP + H2O → CMP + H+ + phosphate  (cytoplasm)
   Genes: PAS_chr1-1_0063

71. nucleoside diphosphatase, EC 3.6.1.5
   H2O + IDP → H+ + IMP + phosphate  (cytoplasm)
   Genes: PAS_chr1-1_0063

72. nucleoside diphosphate kinase, EC 2.7.4.6
   ATP + CDP → ADP + CTP  (cytoplasm)
   Genes: PAS_chr2-2_0059

73. nucleoside triphosphatase, EC 3.6.1.5
   CTP + H2O → CDP + H+ + phosphate  (cytoplasm)
   Genes: PAS_chr1-1_0063

74. ribonucleotide reductase, EC 1.17.4.1
   CDP + TRX1 → dCDP + H2O + TRX1 disulphide  (cytoplasm)
   Genes: PAS_chr2-1_0209 or PAS_chr1-1_0282 or PAS_chr4_0197

75. nucleoside diphosphate kinase, EC 2.7.4.6
   ATP + dCDP → ADP + dCTP  (cytoplasm)
   Genes: PAS_chr2-2_0059

76. nucleoside diphosphate kinase, EC 2.7.4.6
   ATP + IDP → ADP + ITP  (cytoplasm)
   Genes: PAS_chr2-2_0059

77. nucleoside triphosphatase, EC 3.6.1.5
   H2O + ITP → H+ + IDP + phosphate  (cytoplasm)
   Genes: PAS_chr1-1_0063

Genes: PAS_chr1-4_0566, PAS_FragB_0008, Komagataella_pastoris@Seq_3716, PAS_chr1-4_0551, PAS_chr3_1138, PAS_chr2-2_0162, PAS_c121_0009, PAS_chr4_0356, PAS_chr2-1_0493, PAS_chr3_0257, PAS_chr2-1_0111, PAS_chr2-2_0329, PAS_chr4_0613, PAS_chr3_0667, PAS_chr2-1_0749, PAS_chr1-3_0023, PAS_chr2-1_0146, PAS_chr1-1_0323, PAS_chr1-1_0063, PAS_chr2-2_0219, PAS_chr2-1_0121, PAS_chr1-3_0191, PAS_chr1-4_0524, PAS_chr3_0887, Komagataella_pastoris@Seq_4378, PAS_chr2-1_0660, PAS_chr2-2_0059, PAS_chr1-4_0644, PAS_chr1-1_0254, PAS_chr3_1216, PAS_chr3_0770, PAS_chr1-4_0264, PAS_chr2-1_0772, PAS_chr1-4_0450, PAS_chr3_0085, PAS_chr1-1_0430, PAS_chr1-1_0006, PAS_chr1-1_0436, PAS_chr3_0062, PAS_chr2-2_0174, Komagataella_pastoris@Seq_2179, PAS_chr1-1_0132, PAS_chr2-1_0769, PAS_chr2-1_0209, PAS_chr1-1_0282, PAS_chr4_0197, PAS_chr1-4_0253, PAS_chr2-1_0292